Pathway: Biosynthesis of unsaturated fatty acids - Entomomonas moraniae
KEGG pathway emo01040
Organism: Entomomonas moraniae (Prokaryotes > Bacteria > other Gammaproteobacteria > Entomomonas)
Derived from the reference map by orthology, which does not show that the pathway is active here.
Class: Metabolism > Lipid metabolism

## Reactions
- Palmitoyl-CoA => Hexadecanoic acid. Palmitoyl-CoA + H2O <=> CoA + Hexadecanoic acid (R01274, EC 3.1.2.2, 3.1.2.20, 3.1.2.-). Catalysed by acyl-CoA thioesterase I: DM558_08390, DM558_14105; acyl-CoA thioesterase II: tesB (DM558_14675); acyl-CoA thioesterase: DM558_00620.
